L-valine biosynthesis in Mycobacterium conspicuum

Class: Amino-acid biosynthesis. Proteins placed by automatic annotation (unreviewed entries).

Sub-pathway: L-valine from pyruvate
Step 1 of 4: acetolactate synthase (EC 2.2.1.6). Genes: MCNS_44100 (A0A1X1T133), ilvX (MCNS_48390, A0A1X1T1U4), MCNS_00360 (A0A1X1T496), ilvH (MCNS_14570, A0A1X1TGN5), ilvB (MCNS_14560, A0A1X1TGQ6), MCNS_56080 (A0A1X1TJN5), ilvG (MCNS_26690, A0A1X1TRQ1), MCNS_06460 (A0A7I7Y955)
  2 pyruvate + H(+) = (2S)-2-acetolactate + CO2 [RHEA:25249]
Step 2 of 4: ketol-acid reductoisomerase (NADP(+)) (EC 1.1.1.86); ketol-acid reductoisomerase [NAD(P)(+)] (EC 1.1.1.383). Genes: ilvC (MCNS_14580, A0A1X1TGM4)
  (2R)-2,3-dihydroxy-3-methylbutanoate + NADP(+) = (2S)-2-acetolactate + NADPH + H(+) [RHEA:22068]
  (2R,3R)-2,3-dihydroxy-3-methylpentanoate + NADP(+) = (S)-2-ethyl-2-hydroxy-3-oxobutanoate + NADPH + H(+) [RHEA:13493]
Step 3 of 4: dihydroxy-acid dehydratase (EC 4.2.1.9). Genes: ilvD (MCNS_57530, A0A7I7YLH5)
  (2R,3R)-2,3-dihydroxy-3-methylpentanoate = (S)-3-methyl-2-oxopentanoate + H2O [RHEA:27694]
  (2R)-2,3-dihydroxy-3-methylbutanoate = 3-methyl-2-oxobutanoate + H2O [RHEA:24809]
Step 4 of 4: branched-chain-amino-acid transaminase (EC 2.6.1.42). Genes: ilvE (MCNS_31820, A0A1X1TCP0)
  L-valine + 2-oxoglutarate = 3-methyl-2-oxobutanoate + L-glutamate [RHEA:24813]
  L-isoleucine + 2-oxoglutarate = (S)-3-methyl-2-oxopentanoate + L-glutamate [RHEA:24801]
  L-leucine + 2-oxoglutarate = 4-methyl-2-oxopentanoate + L-glutamate [RHEA:18321]
